MapMan bin: Chromatin organisation > DNA methylation > ROS1-mediated DNA demethylation
Species: Malus domestica
Database: MapMan bin assignment (PLAZA 5.0)
Identifier: 12.5.3
Parent bin: Chromatin organisation > DNA methylation
Child terms with annotated genes: Chromatin organisation > DNA methylation > ROS1-mediated DNA demethylation > methylcytosine-specific DNA glycosylase (ROS1) (9); Chromatin organisation > DNA methylation > ROS1-mediated DNA demethylation > ROS1-recruitment complex (10); Chromatin organisation > DNA methylation > ROS1-mediated DNA demethylation > regulatory factor (MEM1) (2)

Chromatin organisation > DNA methylation > ROS1-mediated DNA demethylation > methylcytosine-specific DNA glycosylase (ROS1) (9):
MD02G1245300 MD02G1245400 MD05G1004100 MD09G1259000 MD09G1259100 MD11G1157400 MD12G1017600 MD14G1015300 MD17G1253600

Chromatin organisation > DNA methylation > ROS1-mediated DNA demethylation > ROS1-recruitment complex (10):
- MD03G1099400
- MD03G1099500
- MD03G1202300
- MD03G1241200
- MD06G1004600
- MD08G1124900
- MD11G1113700
- MD11G1260600
- MD12G1082200
- MD15G1104200

Chromatin organisation > DNA methylation > ROS1-mediated DNA demethylation > regulatory factor (MEM1) (2):
MD06G1209700, MD14G1220400
